Carnitine biosynthesis in Myripristis murdjan

Class: Amine and polyamine biosynthesis. Proteins placed by automatic annotation (unreviewed entries).

Member: trimethyllysine dioxygenase (EC 1.14.11.8). Genes: tmlhe (A0A668AWV5)
  N(6),N(6),N(6)-trimethyl-L-lysine + 2-oxoglutarate + O2 = (3S)-3-hydroxy-N(6),N(6),N(6)-trimethyl-L-lysine + succinate + CO2 [RHEA:14181]
Member: gamma-butyrobetaine dioxygenase (EC 1.14.11.1). Genes: bbox1 (A0A667ZHF0)
  4-(trimethylamino)butanoate + 2-oxoglutarate + O2 = carnitine + succinate + CO2 [RHEA:24028]
